# Cell cycle organisation > mitosis and meiosis

Organism: Panicum hallii
Source: MapMan bin assignment (PLAZA 5.0)

Cell cycle organisation > mitosis and meiosis > chromatin condensation (9):
Pahal.2G476200, Pahal.3G228500, Pahal.3G324500, Pahal.3G325000, Pahal.3G455000, Pahal.4G277800, Pahal.5G052900, Pahal.5G296700, Pahal.9G165800

Cell cycle organisation > mitosis and meiosis > chromosome segregation (20):
- Pahal.1G153500
- Pahal.1G432500
- Pahal.2G303500
- Pahal.2G383800
- Pahal.3G090700
- Pahal.3G123600
- Pahal.3G234600
- Pahal.5G002400
- Pahal.5G237700
- Pahal.5G243700
- Pahal.5G273800
- Pahal.5G354900
- Pahal.5G386800
- Pahal.6G246900
- Pahal.7G108900
- Pahal.7G109100
- Pahal.7G165100
- Pahal.9G011700
- Pahal.9G028000
- Pahal.9G075600

Cell cycle organisation > mitosis and meiosis > metaphase to anaphase transition (19):
Pahal.1G113000 Pahal.1G287000 Pahal.1G287100 Pahal.1G333400 Pahal.1G360400 Pahal.1G424300 Pahal.3G119200 Pahal.3G167300 Pahal.3G301400 Pahal.3G506000 Pahal.5G002800 Pahal.5G415900 Pahal.7G187300 Pahal.7G195500 Pahal.7G277200 Pahal.9G494700 Pahal.9G539100 Pahal.9G581400 Pahal.9G626300

Cell cycle organisation > mitosis and meiosis > sister chromatid separation (32):
Pahal.5G071000, Pahal.3G166200, Pahal.6G309600, Pahal.9G122000, Pahal.9G382400, Pahal.2G094400, Pahal.9G417900, Pahal.3G138700, Pahal.1G304900, Pahal.9G523500, Pahal.8G238500, Pahal.5G056800, Pahal.8G015400, Pahal.1G049600, Pahal.8G248100, Pahal.2G007500, Pahal.1G070600, Pahal.2G384500, Pahal.6G100900, Pahal.9G205800, Pahal.4G212700, Pahal.5G076300, Pahal.7G196700, Pahal.4G341500, Pahal.1G413900,
Pahal.7G108200, Pahal.9G080600, Pahal.9G230400, Pahal.4G049800, Pahal.7G207400, Pahal.3G014500, Pahal.7G198800

Cell cycle organisation > mitosis and meiosis > meiotic recombination (72):
- Pahal.3G023900
- Pahal.5G373200
- Pahal.9G149000
- Pahal.8G002800
- Pahal.6G299200
- Pahal.7G173000
- Pahal.7G130800
- Pahal.8G050100
- Pahal.9G163600
- Pahal.2G324301
- Pahal.3G091100
- Pahal.1G209100
- Pahal.1G458200
- Pahal.9G593800
- Pahal.5G369200
- Pahal.9G133600
- Pahal.2G336700
- Pahal.4G083000
- Pahal.5G430600
- Pahal.2G074700
- Pahal.2G029400
- Pahal.9G607700
- Pahal.7G126700
- Pahal.9G639900
- Pahal.3G503200
- Pahal.7G315000
- Pahal.3G002300
- Pahal.1G271100
- Pahal.3G091066
- Pahal.1G308500
- Pahal.1G034100
- Pahal.6G001200
- Pahal.4G194900
- Pahal.2G203400
- Pahal.4G002800
- Pahal.4G310900
- Pahal.5G061400
- Pahal.2G374800
- Pahal.4G114300
- Pahal.7G282300
- Pahal.4G032100
- Pahal.3G030600
- Pahal.9G256000
- Pahal.1G030300
- Pahal.2G491700
- Pahal.9G118400
- Pahal.3G226700
- Pahal.1G318400
- Pahal.7G190700
- Pahal.3G414800
- Pahal.6G038800
- Pahal.9G112900
- Pahal.5G021400
- Pahal.2G441900
- Pahal.8G027700
- Pahal.1G419000
- Pahal.9G018300
- Pahal.6G024000
- Pahal.1G326000
- Pahal.5G270100
- Pahal.2G358900
- Pahal.9G554400
- Pahal.9G212800
- Pahal.3G158400
- Pahal.9G085400
- Pahal.5G021300
- Pahal.6G054800
- Pahal.7G306300
- Pahal.2G347300
- Pahal.5G484800
- Pahal.4G020400
- Pahal.7G108800

Identifier: 13.3
Parent bin: Cell cycle organisation
Child terms with annotated genes: Cell cycle organisation > mitosis and meiosis > chromatin condensation (9); Cell cycle organisation > mitosis and meiosis > chromosome segregation (20); Cell cycle organisation > mitosis and meiosis > metaphase to anaphase transition (19); Cell cycle organisation > mitosis and meiosis > sister chromatid separation (32); Cell cycle organisation > mitosis and meiosis > meiotic recombination (72)
